beta-Alanine metabolism - Acidihalobacter prosperus
KEGG pathway aprs00410
Organism: Acidihalobacter prosperus (Prokaryotes > Bacteria > other Gammaproteobacteria > Acidihalobacter)
Genes are placed on KEGG's reference pathway by orthology. The organism may not use every step.
Class: Metabolism > Metabolism of other amino acids

Reactions:
- 3-Oxopropanoate => Acetyl-CoA. 3-Oxopropanoate + CoA + NAD+ <=> Acetyl-CoA + CO2 + NADH + H+ (R00705, EC 1.2.1.18, 1.2.1.27). Catalysed by malonate-semialdehyde dehydrogenase (acetylating) / methylmalonate-semialdehyde dehydrogenase: BI364_04865.
- 3-Oxopropanoate => Acetyl-CoA. 3-Oxopropanoate + CoA + NADP+ <=> Acetyl-CoA + CO2 + NADPH + H+ (R00706, EC 1.2.1.18). Catalysed by malonate-semialdehyde dehydrogenase (acetylating) / methylmalonate-semialdehyde dehydrogenase: BI364_04865.
- 3-Oxopropanoate <=> beta-Alanine. L-Alanine + 3-Oxopropanoate <=> Pyruvate + beta-Alanine (R00907, EC 2.6.1.18). Catalysed by beta-alanine--pyruvate transaminase: BI364_04875.
- beta-Alanine => Pantothenate. ATP + (R)-Pantoate + beta-Alanine <=> AMP + Diphosphate + Pantothenate (R02473, EC 6.3.2.1). Catalysed by pantoate--beta-alanine ligase: BI364_11795.
- L-Aspartate => beta-Alanine. L-Aspartate <=> beta-Alanine + CO2 (R00489, EC 4.1.1.15). Catalysed by glutamate decarboxylase: BI364_04395.
